A KEGG organism pathway
Organism: Pseudomonas defluvii (Prokaryotes > Bacteria > other Gammaproteobacteria > Pseudomonas)
Derived from the reference map by orthology, which does not show that the pathway is active here.
Only part of this genome's gene assignments is listed here.

[Reaction sequence 1]
1. Betaine => N,N-Dimethylglycine. Betaine + NADH + H+ + Oxygen <=> N,N-Dimethylglycine + NAD+ + Formaldehyde + H2O (R13016, EC 1.14.13.251). Catalysed by glycine betaine monooxygenase B: gbcB (QEP73_03220).
2. N,N-Dimethylglycine => Sarcosine. N,N-Dimethylglycine + 2 Oxidized ferredoxin + H2O <=> Sarcosine + Formaldehyde + 2 Reduced ferredoxin + 2 H+ (R13028, EC 1.5.7.3). Catalysed by N,N-dimethylglycine/sarcosine dehydrogenase: dgcA (QEP73_03245); N,N-dimethylglycine/sarcosine dehydrogenase ferredoxin subunit: dgcB (QEP73_03240).
3. Sarcosine => Glycine. Sarcosine + 2 Oxidized ferredoxin + H2O <=> Glycine + Formaldehyde + 2 Reduced ferredoxin + 2 H+ (R13029, EC 1.5.7.3). Catalysed by N,N-dimethylglycine/sarcosine dehydrogenase: dgcA; N,N-dimethylglycine/sarcosine dehydrogenase ferredoxin subunit: dgcB.
4. Glycine <=> L-Serine. 5,10-Methylenetetrahydrofolate + Glycine + H2O <=> Tetrahydrofolate + L-Serine (R00945, EC 2.1.2.1). Catalysed by glycine hydroxymethyltransferase: glyA (QEP73_03185), glyA (QEP73_08590), glyA (QEP73_12865).
5. L-Serine => Pyruvate. L-Serine <=> Pyruvate + Ammonia (R00220, EC 4.3.1.19). Catalysed by threonine dehydratase: ilvA (QEP73_16770).

[Reaction sequence 2]
1. 3-Phospho-D-glycerate <=> 3-Phosphonooxypyruvate. 3-Phospho-D-glycerate + NAD+ <=> 3-Phosphonooxypyruvate + NADH + H+ (R01513, EC 1.1.1.95). Catalysed by D-3-phosphoglycerate dehydrogenase / 2-oxoglutarate reductase: serA (QEP73_06460).
2. 3-Phosphonooxypyruvate <=> O-Phospho-L-serine. O-Phospho-L-serine + 2-Oxoglutarate <=> 3-Phosphonooxypyruvate + L-Glutamate (R04173, EC 2.6.1.52). Catalysed by phosphoserine aminotransferase: serC (QEP73_22635).
3. O-Phospho-L-serine => L-Serine. O-Phospho-L-serine + H2O <=> L-Serine + Orthophosphate (R00582, EC 3.1.3.3). Catalysed by phosphoserine phosphatase: serB (QEP73_07665), QEP73_09690.

[Reaction sequence 3]
1. Choline => Betaine aldehyde. Choline + Acceptor <=> Betaine aldehyde + Reduced acceptor (R01025, EC 1.1.99.1). Catalysed by choline dehydrogenase: betA (QEP73_06930).
2. Betaine aldehyde => Betaine. Betaine aldehyde + NAD+ + H2O <=> Betaine + NADH + 2 H+ (R02565, EC 1.2.1.8). Catalysed by betaine-aldehyde dehydrogenase: betB (QEP73_06935). Alternatively: Betaine aldehyde + NADP+ + H2O <=> Betaine + NADPH + 2 H+ (R02566, EC 1.2.1.8). Catalysed by betaine-aldehyde dehydrogenase: betB.

[Reaction sequence 4 (genes listed for only part of it)]
1. Glycine + Lipoylprotein <=> [Protein]-S8-aminomethyldihydrolipoyllysine + CO2 (R03425, EC 1.4.4.2). Catalysed by glycine cleavage system P protein (glycine dehydrogenase): gcvP (QEP73_03840), gcvP (QEP73_09980).
2. [Protein]-S8-aminomethyldihydrolipoyllysine + Tetrahydrofolate <=> Dihydrolipoylprotein + 5,10-Methylenetetrahydrofolate + Ammonia (R04125, EC 2.1.2.10). Catalysed by glycine cleavage system T protein (aminomethyltransferase): gcvT (QEP73_03850), gcvT (QEP73_09970).
3. Dihydrolipoylprotein => Lipoylprotein. Reaction R03815.
4. From the substrate of step 2: Glycine + Tetrahydrofolate => Ammonia + 5,10-Methylenetetrahydrofolate. Glycine + Tetrahydrofolate + NAD+ <=> 5,10-Methylenetetrahydrofolate + Ammonia + CO2 + NADH + H+ (R01221, EC 1.4.1.27). Catalysed by glycine cleavage system P protein (glycine dehydrogenase): gcvP; glycine cleavage system T protein (aminomethyltransferase): gcvT; glycine cleavage system H protein: gcvH (QEP73_03845), gcvH (QEP73_09985).

[Further reactions]
  L-Aspartate => 4-Phospho-L-aspartate. ATP + L-Aspartate <=> ADP + 4-Phospho-L-aspartate (R00480, EC 2.7.2.4). Catalysed by aspartate kinase: QEP73_11790.
  O-Phospho-L-homoserine => L-Threonine. O-Phospho-L-homoserine + H2O <=> L-Threonine + Orthophosphate (R01466, EC 4.2.3.1). Catalysed by threonine synthase: thrC (QEP73_10285).
  L-Threonine => 2-Oxobutanoate. L-Threonine <=> 2-Oxobutanoate + Ammonia (R00996, EC 4.3.1.19). Catalysed by threonine dehydratase: ilvA.
  L-Serine => Phosphatidylserine. CDP-diacylglycerol + L-Serine <=> CMP + Phosphatidylserine (R01800, EC 2.7.8.8). Catalysed by CDP-diacylglycerol---serine O-phosphatidyltransferase: pssA (QEP73_12890); CDP-diacylglycerol---serine O-phosphatidyltransferase: pssA (QEP73_01225).
  L-Serine => L-Tryptophan. L-Serine + Indoleglycerol phosphate <=> L-Tryptophan + D-Glyceraldehyde 3-phosphate + H2O (R02722, EC 4.2.1.20). Catalysed by tryptophan synthase alpha chain: trpA (QEP73_05580).
  D-Glycerate => 2-Phospho-D-glycerate. D-Glycerate + ATP <=> 2-Phospho-D-glycerate + ADP (R08572, EC 2.7.1.165). Catalysed by glycerate 2-kinase: QEP73_12525.
  2-Phospho-D-glycerate <=> 3-Phospho-D-glycerate (R01518, EC 5.4.2.12). Catalysed by 2,3-bisphosphoglycerate-independent phosphoglycerate mutase: gpmI (QEP73_06975).

This pathway is Glycine, serine and threonine metabolism - Pseudomonas defluvii.
KEGG pathway pdeu00260
Class: Metabolism > Amino acid metabolism

[Modules complete in this genome]
  Serine biosynthesis, glycerate-3P => serine (M00020)
  Betaine biosynthesis, choline => betaine (M00555)
  Betaine degradation, bacteria, betaine => pyruvate (M00975)
